MapMan bin: Chromatin organisation > post-translational histone modification > histone deacetylation > HD1 histone deacetylase family > class-I histone deacetylase activities > SNL-HDA19 histone deacetylase complex > associated component SAP18
Species: Aegilops tauschii
Database: MapMan bin assignment (PLAZA 5.0)
Identifier: 12.3.2.1.1.2.3
Parent bin: Chromatin organisation > post-translational histone modification > histone deacetylation > HD1 histone deacetylase family > class-I histone deacetylase activities > SNL-HDA19 histone deacetylase complex

Genes assigned to this bin (1):
- AET6Gv20167400
